A KEGG organism pathway
Organism: Paracoccus aestuarii (Prokaryotes > Bacteria > Alphaproteobacteria > Paracoccus)
Projected from a reference pathway through KEGG orthologs, so not all of it need apply to this organism.

Genes
* JHW48_04550: tRNA-Met [K14230]
* JHW48_10820: tRNA-Ile [K14230]
* JHW48_12150: tRNA-Met [K14230]
* JHW48_13180: tRNA-Met [K14230]
* JHW48_15050: tRNA-Met [K14230]
* dnaK (JHW48_01270): molecular chaperone DnaK [K04043]
* groL (JHW48_09450): chaperonin GroEL [K04077; EC 5.6.1.7]
* JHW48_05660: gamma-glutamylcyclotransferase [K07232; EC 4.3.2.7]
* JHW48_14000: gamma-glutamylcyclotransferase [K07232; EC 4.3.2.7]

The pathway described above: Integrated stress response (ISR) signaling pathway - Paracoccus aestuarii
KEGG pathway paex04156
Class: Cellular Processes > Cell growth and death
